Entner-Doudoroff pathway in Zymomonas mobilis subsp. mobilis ATCC 10988

Class: Carbohydrate metabolism. Proteins placed by automatic annotation (unreviewed entries).

Member: phosphogluconate dehydratase (EC 4.2.1.12). Genes: edd (Zmob_0909, A0A0H3FYB5)
  6-phospho-D-gluconate = 2-dehydro-3-deoxy-6-phospho-D-gluconate + H2O [RHEA:17277]
